A KEGG organism pathway
Organism: Nocardioides mesophilus (Prokaryotes > Bacteria > Actinomycetota > Nocardioides)
Projected from a reference pathway through KEGG orthologs, so not all of it need apply to this organism.

Genes
- H9L09_03970: Ku protein [K10979]
- H9L09_03960: ATP-dependent DNA ligase [K01971; EC 6.5.1.1]
- H9L09_03965: DNA ligase [K01971; EC 6.5.1.1]

Name of this pathway: Non-homologous end-joining - Nocardioides mesophilus
KEGG pathway nmes03450
Class: Genetic Information Processing > Replication and repair
